A KEGG organism pathway
Organism: Acinonyx jubatus (cheetah) (Eukaryotes > Animals > Mammals > Carnivora)
Projected from a reference pathway through KEGG orthologs, so not all of it need apply to this organism.

Interactions and regulation (reference wiring, genes placed by orthology):
* Key: -> activation, -| inhibition, => induced expression, =| repressed expression, --- binding, -+- dissociation, ..> indirect effect, -/- lost interaction, ... state change.
* CACNA1G/CACNA1H/CACNA1I is linked to TRPC1/TRPC4/TRPC5 (relation type not given)
* GABBR2/GABBR1 is linked to KCNJ11 group (KCNJ11, KCNJ3, KCNJ6, KCNJ9, KCNJ5) (relation type not given)
* Estradiol-17beta is linked to KISS1 (relation type not given)
* KISS1 is linked to KISS1R (relation type not given)
* KISS1R is linked to GNAQ/GNA11, PIK3R2 group (PIK3R2, PIK3R3, PIK3R1, PIK3CA, PIK3CB, PIK3CD) and ARRB2/ARRB1 (relation type not given)
* GNAQ/GNA11 is linked to PLCB2 group (PLCB2, PLCB4, PLCB1, PLCB3) (relation type not given)
* PLCB2 group is linked to Diacylglycerol and D-myo-Inositol 1,4,5-trisphosphate (relation type not given)
* Diacylglycerol is linked to PRKCA/PRKCB/PRKCG, TRPC1/TRPC4/TRPC5 and KCNJ11 group (relation type not given)
* PRKCA/PRKCB/PRKCG is linked to HRAS/KRAS/NRAS and KCNN1 group (KCNN1, KCNN2, KCNN3, KCNN4) (relation type not given)
* HRAS/KRAS/NRAS is linked to RAF1 (relation type not given)
* RAF1 is linked to MAP2K1/MAP2K2 (relation type not given)
* MAP2K1/MAP2K2 is linked to MAPK3/MAPK1 (relation type not given)
* MAPK3/MAPK1 is linked to GNRH1/106980160 [GNRH] (relation type not given)
* D-myo-Inositol 1,4,5-trisphosphate is linked to ITPR1/ITPR2/ITPR3 (relation type not given)
* ITPR1/ITPR2/ITPR3 is linked to Calcium cation (relation type not given)
* Calcium cation is linked to PRKCA/PRKCB/PRKCG (relation type not given)
* ARRB2/ARRB1 is linked to MAPK3/MAPK1 (relation type not given)
* PIK3R2 group is linked to AKT3/AKT2/AKT1 (relation type not given)
* AKT3/AKT2/AKT1 is linked to GNRH1/106980160 [GNRH] (relation type not given)
* Testosterone is linked to KISS1 (relation type not given)
* Estradiol-17beta is linked to ESR2 and GPER1 (relation type not given)
* ESR2 is linked to CACNA1G, CACNA1H and CACNA1I (relation type not given)

Genes:
* PIK3CA (106973880): phosphatidylinositol 4,5-bisphosphate 3-kinase catalytic subunit alpha isoform [K00922; EC 2.7.1.153]
* PIK3CB (106984265): phosphatidylinositol 4,5-bisphosphate 3-kinase catalytic subunit beta isoform isoform X1 [K00922; EC 2.7.1.153]
* PIK3CD (106984896): phosphatidylinositol 4,5-bisphosphate 3-kinase catalytic subunit delta isoform isoform X1 [K00922; EC 2.7.1.153]
* PIK3R2 (106969150): phosphatidylinositol 3-kinase regulatory subunit beta [K02649]
* PIK3R3 (106973297): LOW QUALITY PROTEIN: phosphatidylinositol 3-kinase regulatory subunit gamma [K02649]
* PIK3R1 (106976917): phosphatidylinositol 3-kinase regulatory subunit alpha isoform X2 [K02649]
* PRKCA (106975306): protein kinase C alpha type isoform X1 [K02677; EC 2.7.11.13]
* HRAS (106987957): GTPase HRas isoform X1 [K02833]
* GPER1 (106966520): G-protein coupled estrogen receptor 1 [K04246]
* RAF1 (106977129): RAF proto-oncogene serine/threonine-protein kinase isoform X1 [K04366; EC 2.7.11.1]
* MAP2K1 (106980282): dual specificity mitogen-activated protein kinase kinase 1 isoform X2 [K04368; EC 2.7.12.2]
* MAP2K2 (106975474): dual specificity mitogen-activated protein kinase kinase 2 [K04369; EC 2.7.12.2]
* MAPK3 (106969232): mitogen-activated protein kinase 3 isoform X2 [K04371; EC 2.7.11.24]
* MAPK1 (106990008): mitogen-activated protein kinase 1 [K04371; EC 2.7.11.24]
* ARRB2 (106972493): beta-arrestin-2 isoform X7 [K04439]
* ARRB1 (106977969): beta-arrestin-1 isoform X5 [K04439]
* AKT3 (106975558): RAC-gamma serine/threonine-protein kinase isoform X2 [K04456; EC 2.7.11.1]
* AKT2 (106979622): RAC-beta serine/threonine-protein kinase isoform X1 [K04456; EC 2.7.11.1]
* AKT1 (106985046): RAC-alpha serine/threonine-protein kinase [K04456; EC 2.7.11.1]
* GABBR2 (106981245): gamma-aminobutyric acid type B receptor subunit 2 [K04615]
* GABBR1 (106984038): gamma-aminobutyric acid type B receptor subunit 1 isoform X1 [K04615]
* GNAQ (106975317): guanine nucleotide-binding protein G(q) subunit alpha [K04634]
* GNA11 (106982140): guanine nucleotide-binding protein subunit alpha-11 [K04635]
* CACNA1C (106965473): voltage-dependent calcium channel L type alpha-1C [K04850]
* CACNA1D (106986998): voltage-dependent calcium channel L type alpha-1D [K04851]
* CACNA1F (106988999): voltage-dependent calcium channel L type alpha-1F [K04853]
* CACNA1G (106985176): voltage-dependent calcium channel T type alpha-1G [K04854]
* CACNA1H (106977348): voltage-dependent calcium channel T type alpha-1H [K04855]
* CACNA1I (106979887): voltage-dependent calcium channel T type alpha-1I [K04856]
* CACNA1S (106974264): voltage-dependent calcium channel L type alpha-1S [K04857]
* KCNN1 (106969153): potassium intermediate/small conductance calcium-activated channel subfamily N member 1 [K04942]
* KCNN2 (106970052): small conductance calcium-activated potassium channel protein 2 isoform X1 [K04943]
* KCNN3 (106988379): potassium intermediate/small conductance calcium-activated channel subfamily N member 3 [K04944]
* KCNN4 (106973618): potassium intermediate/small conductance calcium-activated channel subfamily N member 4 [K04945]
* HCN1 (106973562): hyperpolarization activated cyclic nucleotide-gated potassium channel 1 [K04954]
* HCN2 (106978107): potassium/sodium hyperpolarization-activated cyclic nucleotide-gated channel 2 [K04955]
* HCN3 (106981519): hyperpolarization activated cyclic nucleotide-gated potassium channel 3 [K04956]
* ITPR1 (106978946): inositol 1,4,5-triphosphate receptor type 1 [K04958]
* ITPR2 (106968786): inositol 1,4,5-triphosphate receptor type 2 [K04959]
* ITPR3 (106976077): inositol 1,4,5-triphosphate receptor type 3 [K04960]
* TRPC1 (106982268): short transient receptor potential channel 1 isoform X7 [K04964]
* TRPC4 (106973836): transient receptor potential cation channel subfamily C member 4 [K04967]
* TRPC5 (106985611): transient receptor potential cation channel subfamily C member 5 [K04968]
* KCNJ3 (106979067): G protein-activated inward rectifier potassium channel 1 isoform X1 [K04997]
* KCNJ5 (106984374): G protein-activated inward rectifier potassium channel 4 [K04999]
* KCNJ6 (106967007): G protein-activated inward rectifier potassium channel 2 [K05000]
* KCNJ9 (113596242): G protein-activated inward rectifier potassium channel 3 [K05002]
* KCNJ11 (106977484): potassium inwardly-rectifying channel subfamily J member 11 [K05004]
* GNRH1 (106966591): progonadoliberin-1 [K05252]
* 106980160: LOW QUALITY PROTEIN: progonadoliberin-2 [K05252]
* PLCB2 (106968579): 1-phosphatidylinositol 4,5-bisphosphate phosphodiesterase beta-2 isoform X1 [K05858; EC 3.1.4.11]
* PLCB4 (106976431): 1-phosphatidylinositol 4,5-bisphosphate phosphodiesterase beta-4 isoform X1 [K05858; EC 3.1.4.11]
* PLCB1 (106976432): 1-phosphatidylinositol 4,5-bisphosphate phosphodiesterase beta-1 isoform X1 [K05858; EC 3.1.4.11]
* PLCB3 (106981698): 1-phosphatidylinositol 4,5-bisphosphate phosphodiesterase beta-3 isoform X1 [K05858; EC 3.1.4.11]
* SPP1 (106976213): osteopontin isoform X1 [K06250]
* KRAS (106968778): GTPase KRas isoform X1 [K07827]
* NRAS (106969596): GTPase NRas [K07828]
* KISS1R (113596385): kiSS-1 receptor [K08374]
* LHB (113593294): lutropin subunit beta [K08521]
* CGA (106972533): glycoprotein hormones alpha chain [K08522]
* ESR2 (106971325): estrogen receptor beta [K08551]
* PRKCB (106970449): protein kinase C beta type isoform X1 [K19662; EC 2.7.11.13]
* PRKCG (106980855): protein kinase C gamma type isoform X1 [K19663; EC 2.7.11.13]
* KISS1 (113603955): metastasis-suppressor KiSS-1 [K23140]

The pathway described above: GnRH secretion - Acinonyx jubatus (cheetah)
KEGG pathway aju04929
Class: Organismal Systems > Endocrine system
